Organism: Kaistella haifensis DSM 19056. Proteins placed by automatic annotation (unreviewed entries).

Member: phosphatidylglycerol--prolipoprotein diacylglyceryl transferase (EC 2.5.1.145). Genes: lgt (AP75_02930, A0A246BBP9)
  L-cysteinyl-[prolipoprotein] + a 1,2-diacyl-sn-glycero-3-phospho-(1'-sn-glycerol) = an S-1,2-diacyl-sn-glyceryl-L-cysteinyl-[prolipoprotein] + sn-glycerol 1-phosphate + H(+) [RHEA:56712]

Pathway: lipoprotein biosynthesis (diacylglyceryl transfer) (protein modification) in Kaistella haifensis DSM 19056.
